# DNA replication - Cryptococcus bacillisporus
KEGG pathway cbas03030
Organism: Cryptococcus bacillisporus (Eukaryotes > Fungi > Basidiomycetes > Tremellomycetes)
Derived from the reference map by orthology, which does not show that the pathway is active here.
Class: Genetic Information Processing > Replication and repair

[Genes]
- I312_101590 (91981638): DNA replication licensing factor MCM5 [K02209; EC 5.6.2.3]
- I312_103827 (91983872): DNA replication licensing factor MCM7 [K02210; EC 5.6.2.3]
- I312_106040 (91986084): DNA replication licensing factor MCM4 [K02212; EC 5.6.2.3]
- I312_104087 (91984132): DNA polymerase alpha subunit A [K02320; EC 2.7.7.7]
- I312_105996 (91986040): DNA polymerase alpha subunit B [K02321]
- I312_105401 (91985446): DNA polymerase epsilon subunit 1 [K02324; EC 2.7.7.7]
- I312_104058 (91984103): DNA polymerase epsilon subunit 2 [K02325; EC 2.7.7.7]
- I312_105970 (91986014): DNA polymerase epsilon subunit 3 [K02326; EC 2.7.7.7]
- I312_105491 (91985536): DNA polymerase delta subunit 1 [K02327; EC 2.7.7.7]
- I312_102988 (91983034): DNA polymerase delta subunit 2 [K02328]
- I312_104943 (91984988): DNA replication licensing factor MCM2 [K02540; EC 5.6.2.3]
- I312_102476 (91982523): DNA replication licensing factor MCM3 [K02541; EC 5.6.2.3]
- I312_101505 (91981553): DNA replication licensing factor MCM6 [K02542; EC 5.6.2.3]
- I312_104338 (91984383): DNA primase small subunit [K02684; EC 2.7.7.102]
- I312_103475 (91983520): DNA primase large subunit [K02685]
- I312_102369 (91982416): DNA polymerase delta subunit 3 [K03504]
- I312_105842 (91985887): DNA polymerase delta subunit 4 [K03505]
- I312_105065 (91985110): DNA polymerase epsilon subunit 4 [K03506; EC 2.7.7.7]
- I312_100547 (91980595): flap endonuclease-1 [K04799; EC 3.1.-.-]
- I312_105936 (91985980): proliferating cell nuclear antigen [K04802]
- I312_100399 (91980447): replication factor A1 [K07466]
- I312_101352 (91981400): replication factor A3 [K10740]
- I312_104567 (91984612): DNA replication ATP-dependent helicase/nuclease Dna2 [K10742; EC 5.6.2.3, 3.1.-.-]
- I312_103259 (91983304): ribonuclease H2 subunit A [K10743; EC 3.1.26.4]
- I312_103240 (91983285): DNA ligase 1 [K10747; EC 6.5.1.1, 6.5.1.6, 6.5.1.7]
- I312_105413 (91985458): replication factor C subunit 1 [K10754]
- I312_104950 (91984995): replication factor C subunit 2/4 [K10755]
- I312_105606 (91985651): replication factor C subunit 2/4 [K10755]
- I312_101499 (91981547): replication factor C subunit 3/5 [K10756]
- I312_106572 (91986615): replication factor C subunit 3/5 [K10756]
